# Protein homeostasis > ubiquitin-proteasome system > ubiquitin-fold protein conjugation > ubiquitin conjugation (ubiquitylation) > ubiquitin-ligase E3 activities > RING-domain E3 ligase activities > E3 ubiquitin ligase (DA2)

Organism: Ceratophyllum demersum
Source: MapMan bin assignment (PLAZA 5.0)

Genes assigned to this bin (4):
- CDE02G0504
- CDE05G1295
- CDE10G0611
- CDE10G1008

Identifier: 19.2.2.1.4.3.6
Parent bin: Protein homeostasis > ubiquitin-proteasome system > ubiquitin-fold protein conjugation > ubiquitin conjugation (ubiquitylation) > ubiquitin-ligase E3 activities > RING-domain E3 ligase activities
